Hydrogen sulfide biosynthesis in Alkalicoccobacillus porphyridii

Class: Sulfur metabolism. Proteins placed by automatic annotation (unreviewed entries).

Sub-pathway: sulfite from sulfate
Step 1 of 3: sulfate adenylyltransferase (EC 2.7.7.4). Genes: sat (FN960_09935, A0A553ZYY8)
  sulfate + ATP + H(+) = adenosine 5'-phosphosulfate + diphosphate [RHEA:18133]
Step 2 of 3: adenylyl-sulfate kinase (EC 2.7.1.25). Genes: cysC (FN960_09930, A0A553ZZ42)
  adenosine 5'-phosphosulfate + ATP = 3'-phosphoadenylyl sulfate + ADP + H(+) [RHEA:24152]

Sub-pathway: hydrogen sulfide from sulfite (NADPH route)
Step 1 of 1: assimilatory sulfite reductase (NADPH) (EC 1.8.1.2). Genes: cysI (FN960_20505, A0A553ZT22)
  hydrogen sulfide + 3 NADP(+) + 3 H2O = sulfite + 3 NADPH + 4 H(+) [RHEA:13801]
